UDP-alpha-D-xylose biosynthesis in Aspergillus ruber CBS 135680

Class: Nucleotide-sugar biosynthesis. Proteins placed by automatic annotation (unreviewed entries).

Sub-pathway: UDP-alpha-D-xylose from UDP-alpha-D-glucuronate
Step 1 of 1: UDP-glucuronate decarboxylase (EC 4.1.1.35). Genes: EURHEDRAFT_487194 (A0A017S2T4), EURHEDRAFT_416599 (A0A017S3D5)
  UDP-alpha-D-glucuronate + H(+) = UDP-alpha-D-xylose + CO2 [RHEA:23916]
